# Valine, leucine and isoleucine biosynthesis - Fusobacterium polymorphum
KEGG pathway fpol00290
Organism: Fusobacterium polymorphum (Prokaryotes > Bacteria > Fusobacteriota > Fusobacterium)
Derived from the reference map by orthology, which does not show that the pathway is active here.
Class: Metabolism > Amino acid metabolism

## Valine/isoleucine biosynthesis, pyruvate => valine / 2-oxobutanoate => isoleucine (module M00019, complete in this genome)
(1) Pyruvate => (S)-2-Acetolactate. (S)-2-Acetolactate + CO2 <=> 2 Pyruvate (R00226, EC 2.2.1.6). Catalysed by acetolactate synthase I/II/III large subunit: ilvG (ERS445057_00340), ilvB (ERS445057_02335); acetolactate synthase I/III small subunit: ilvH (ERS445057_02334).
(2) (S)-2-Acetolactate <=> 3-Hydroxy-3-methyl-2-oxobutanoic acid (R05071, EC 1.1.1.86). Catalysed by ketol-acid reductoisomerase: ilvC (ERS445057_02328).
(3) 3-Hydroxy-3-methyl-2-oxobutanoic acid <=> (R)-2,3-Dihydroxy-3-methylbutanoate. (R)-2,3-Dihydroxy-3-methylbutanoate + NADP+ <=> 3-Hydroxy-3-methyl-2-oxobutanoic acid + NADPH + H+ (R04440, EC 1.1.1.86). Catalysed by ketol-acid reductoisomerase: ilvC.
- Alternative to steps 2-3: (S)-2-Acetolactate => (R)-2,3-Dihydroxy-3-methylbutanoate. (R)-2,3-Dihydroxy-3-methylbutanoate + NADP+ <=> (S)-2-Acetolactate + NADPH + H+ (R04439, EC 1.1.1.86). Catalysed by ketol-acid reductoisomerase: ilvC.
(4) (R)-2,3-Dihydroxy-3-methylbutanoate => 3-Methyl-2-oxobutanoic acid. (R)-2,3-Dihydroxy-3-methylbutanoate <=> 3-Methyl-2-oxobutanoic acid + H2O (R04441, EC 4.2.1.9). Catalysed by dihydroxy-acid dehydratase: ilvD (ERS445057_02337).
(5) 3-Methyl-2-oxobutanoic acid => L-Valine. L-Valine + 2-Oxoglutarate <=> 3-Methyl-2-oxobutanoic acid + L-Glutamate (R01214, EC 2.6.1.42). Catalysed by branched-chain amino acid aminotransferase: ilvE (ERS445057_00810).
(6) New starting compound: 2-Oxobutanoate => (S)-2-Aceto-2-hydroxybutanoate. Pyruvate + 2-Oxobutanoate <=> (S)-2-Aceto-2-hydroxybutanoate + CO2 (R08648, EC 2.2.1.6). Catalysed by acetolactate synthase I/II/III large subunit: ilvG, ilvB; acetolactate synthase I/III small subunit: ilvH.
(7) (S)-2-Aceto-2-hydroxybutanoate <=> (R)-3-Hydroxy-3-methyl-2-oxopentanoate (R05069, EC 1.1.1.86). Catalysed by ketol-acid reductoisomerase: ilvC.
(8) (R)-3-Hydroxy-3-methyl-2-oxopentanoate <=> (R)-2,3-Dihydroxy-3-methylpentanoate. (R)-2,3-Dihydroxy-3-methylpentanoate + NADP+ <=> (R)-3-Hydroxy-3-methyl-2-oxopentanoate + NADPH + H+ (R05068, EC 1.1.1.86). Catalysed by ketol-acid reductoisomerase: ilvC.
(9) (R)-2,3-Dihydroxy-3-methylpentanoate => (S)-3-Methyl-2-oxopentanoic acid. (R)-2,3-Dihydroxy-3-methylpentanoate <=> (S)-3-Methyl-2-oxopentanoic acid + H2O (R05070, EC 4.2.1.9). Catalysed by dihydroxy-acid dehydratase: ilvD.
(10) (S)-3-Methyl-2-oxopentanoic acid => L-Isoleucine. L-Isoleucine + 2-Oxoglutarate <=> (S)-3-Methyl-2-oxopentanoic acid + L-Glutamate (R02199, EC 2.6.1.42). Catalysed by branched-chain amino acid aminotransferase: ilvE.

## Leucine biosynthesis, 2-oxoisovalerate => 2-oxoisocaproate (module M00432, complete in this genome)
(1) 3-Methyl-2-oxobutanoic acid + Acetyl-CoA => alpha-Isopropylmalate. alpha-Isopropylmalate + CoA <=> Acetyl-CoA + 3-Methyl-2-oxobutanoic acid + H2O (R01213, EC 2.3.3.13). Catalysed by 2-isopropylmalate synthase: leuA (ERS445057_02333).
(2) alpha-Isopropylmalate <=> (2R,3S)-3-Isopropylmalate. alpha-Isopropylmalate <=> 2-Isopropylmaleate + H2O (R03968, EC 4.2.1.33). Catalysed by 3-isopropylmalate/(R)-2-methylmalate dehydratase large subunit: leuC (ERS445057_02332); 3-isopropylmalate/(R)-2-methylmalate dehydratase small subunit: leuD (ERS445057_02331). Then: (2R,3S)-3-Isopropylmalate <=> 2-Isopropylmaleate + H2O (R04001, EC 4.2.1.33). Catalysed by 3-isopropylmalate/(R)-2-methylmalate dehydratase large subunit: leuC; 3-isopropylmalate/(R)-2-methylmalate dehydratase small subunit: leuD.
(3) (2R,3S)-3-Isopropylmalate => 4-Methyl-2-oxopentanoate. (2R,3S)-3-Isopropylmalate + NAD+ <=> (2S)-2-Isopropyl-3-oxosuccinate + NADH + H+ (R04426, EC 1.1.1.85). Catalysed by 3-isopropylmalate dehydrogenase: leuB (ERS445057_02330). Then: 4-Methyl-2-oxopentanoate + CO2 <=> (2S)-2-Isopropyl-3-oxosuccinate (R01652). Non-enzymatic.

## Isoleucine biosynthesis, pyruvate => 2-oxobutanoate (module M00535, partly present)
(1) Pyruvate => (R)-2-Methylmalate. Reaction R07399. No gene is listed for this step.
(2) (R)-2-Methylmalate => 2-Methylmaleate. (R)-2-Methylmalate <=> 2-Methylmaleate + H2O (R03896, EC 4.2.1.35). Catalysed by 3-isopropylmalate/(R)-2-methylmalate dehydratase large subunit: leuC; 3-isopropylmalate/(R)-2-methylmalate dehydratase small subunit: leuD.
(3) 2-Methylmaleate => D-erythro-3-Methylmalate. 2-Methylmaleate + H2O <=> D-erythro-3-Methylmalate (R03898, EC 4.2.1.35). Catalysed by 3-isopropylmalate/(R)-2-methylmalate dehydratase large subunit: leuC; 3-isopropylmalate/(R)-2-methylmalate dehydratase small subunit: leuD.
(4) D-erythro-3-Methylmalate => 2-Oxobutanoate. 2-Oxobutanoate + CO2 + NADH + H+ <=> D-erythro-3-Methylmalate + NAD+ (R00994, EC 1.1.1.85). Catalysed by 3-isopropylmalate dehydrogenase: leuB.

## Further reactions
- L-Threonine => 2-Oxobutanoate. L-Threonine <=> 2-Oxobutanoate + Ammonia (R00996, EC 4.3.1.19). Catalysed by threonine dehydratase: tdcB_1 (ERS445057_02023), tdcB_2 (ERS445057_02336).
- L-Leucine <=> 4-Methyl-2-oxopentanoate. L-Leucine + 2-Oxoglutarate <=> 4-Methyl-2-oxopentanoate + L-Glutamate (R01090, EC 2.6.1.42). Catalysed by branched-chain amino acid aminotransferase: ilvE.

## Compounds on the reference map, across all species
Pyruvate; Acetyl-CoA; 2-Oxobutanoate; L-Leucine; 3-Methyl-2-oxobutanoic acid; L-Valine; L-Threonine; 4-Methyl-2-oxopentanoate; L-Isoleucine; (S)-3-Methyl-2-oxopentanoic acid; 2-Methylmaleate; alpha-Isopropylmalate; (R)-2-Methylmalate; 2-Isopropylmaleate; 3-Hydroxy-3-methyl-2-oxobutanoic acid; (2S)-2-Isopropyl-3-oxosuccinate; (R)-2,3-Dihydroxy-3-methylbutanoate; (2R,3S)-3-Isopropylmalate; (S)-2-Aceto-2-hydroxybutanoate; (R)-2,3-Dihydroxy-3-methylpentanoate; (S)-2-Acetolactate; D-erythro-3-Methylmalate; (R)-3-Hydroxy-3-methyl-2-oxopentanoate

## Modules complete in this genome
- Valine/isoleucine biosynthesis, pyruvate => valine / 2-oxobutanoate => isoleucine (M00019)
- Isoleucine biosynthesis, threonine => 2-oxobutanoate => isoleucine (M00570)
- Leucine biosynthesis, 2-oxoisovalerate => 2-oxoisocaproate (M00432)

## Related pathways
- Glycine, serine and threonine metabolism; Valine, leucine and isoleucine degradation; Pyruvate metabolism
